One subsystem of EMBL GEMs Coprothermobacter platensis DSM 11748, a genome-scale metabolic model of Coprothermobacter platensis DSM 11748: 5 reactions and 5 genes.
The model file names no subsystems; reactions are grouped by the subsystem or pathway that their identifiers have in BiGG, VMH, KEGG or MetaCyc, so a group may be only a fragment of its pathway.

1. Malic enzyme (NAD), EC 1.1.1.39
   L-Malate + NAD+ → CO2 + NADH + Pyruvate  (cytosol)
   Genes: WP_018962914.1

2. Malic enzyme (NADP), EC 1.1.1.40
   L-Malate + NADP+ → CO2 + NADPH + Pyruvate  (cytosol)
   Genes: WP_018962914.1

3. Inorganic diphosphatase, EC 3.6.1.1
   H2O + Diphosphate → H+ + 2 Phosphate  (cytosol)
   Genes: WP_018962737.1 or WP_018962876.1 or WP_018962894.1

4. Inorganic triphosphatase, EC 3.6.1.25
   H2O + Inorganic triphosphate → H+ + Phosphate + Diphosphate  (cytosol)
   Genes: WP_018962894.1

5. Phosphoenolpyruvate carboxykinase, EC 4.1.1.49
   ATP + Oxaloacetate → ADP + CO2 + Phosphoenolpyruvate  (cytosol)
   Genes: WP_018962624.1

Genes: WP_018962914.1, WP_018962737.1, WP_018962876.1, WP_018962894.1, WP_018962624.1

Subsystem: Anaplerotic Reactions